Organism: Xylanibacillus composti. Proteins placed by automatic annotation (unreviewed entries).

Sub-pathway: (4-hydroxyphenyl)pyruvate from prephenate (NAD(+) route)
Step 1 of 1: prephenate dehydrogenase (EC 1.3.1.12). Genes: tyrA (XYCOK13_03920, A0A8J4H2K5)
  prephenate + NAD(+) = 3-(4-hydroxyphenyl)pyruvate + CO2 + NADH [RHEA:13869]

Pathway: L-tyrosine biosynthesis (amino-acid biosynthesis) in Xylanibacillus composti.
